Prephenate biosynthesis in 'Nostoc azollae' 0708

Class: Metabolic intermediate biosynthesis. Proteins placed by automatic annotation (unreviewed entries).

Sub-pathway: prephenate from chorismate
Step 1 of 1: chorismate mutase (EC 5.4.99.5). Genes: Aazo_2254 (D7DXG1)
  chorismate = prephenate [RHEA:13897]

Not placed at a step:
Other members. Genes: Aazo_1764 (D7E593)
